Pathway: Arabinogalactan biosynthesis - Mycobacterium - Mycobacteroides immunogenum
KEGG pathway miz00572
Organism: Mycobacteroides immunogenum (Prokaryotes > Bacteria > Actinomycetota > Mycobacteroides)
Genes are placed on KEGG's reference pathway by orthology. The organism may not use every step.
Class: Metabolism > Glycan biosynthesis and metabolism

Galactofuranan biosynthesis, decaprenyl phosphate + UDP-GlcNAc (+ dTDP-Rha/UDP-Galf) => GL-5 (module M00888, complete in this genome)
1. Decaprenol phosphate + UDP-N-acetyl-D-glucosamine => GlcNAc-pyrophosphoryldecaprenol. UDP-N-acetyl-D-glucosamine + Decaprenol phosphate <=> UMP + GlcNAc-pyrophosphoryldecaprenol (R12075, EC 2.7.8.35). Catalysed by UDP-GlcNAc:undecaprenyl-phosphate/decaprenyl-phosphate GlcNAc-1-phosphate transferase: BAB75_07805.
2. GlcNAc-pyrophosphoryldecaprenol + dTDP-L-rhamnose => Rhamnosyl-N-acetyl-glucosaminyl-decaprenyl diphosphate. dTDP-L-rhamnose + GlcNAc-pyrophosphoryldecaprenol <=> dTDP + Rhamnosyl-N-acetyl-glucosaminyl-decaprenyl diphosphate (R12077, EC 2.4.1.289). Catalysed by N-acetylglucosaminyl-diphospho-decaprenol L-rhamnosyltransferase: BAB75_20540.
3. Rhamnosyl-N-acetyl-glucosaminyl-decaprenyl diphosphate + UDP-alpha-D-galactofuranose => Glycolipid 3. UDP-alpha-D-galactofuranose + Rhamnosyl-N-acetyl-glucosaminyl-decaprenyl diphosphate <=> UDP + Glycolipid 3 (R12078, EC 2.4.1.287). Catalysed by rhamnopyranosyl-N-acetylglucosaminyl-diphospho-decaprenol beta-1,3/1,4-galactofuranosyltransferase: BAB75_01255.
4. Glycolipid 3 => Glycolipid 4. UDP-alpha-D-galactofuranose + Glycolipid 3 <=> UDP + Glycolipid 4 (R12079, EC 2.4.1.287). Catalysed by rhamnopyranosyl-N-acetylglucosaminyl-diphospho-decaprenol beta-1,3/1,4-galactofuranosyltransferase: BAB75_01255.
5. Glycolipid 4 => Glycolipid 5. UDP-alpha-D-galactofuranose + Glycolipid 4 <=> UDP + Glycolipid 5 (R12080, EC 2.4.1.288). Catalysed by galactofuranosylgalactofuranosylrhamnosyl-N-acetylglucosaminyl-diphospho-decaprenol beta-1,5/1,6-galactofuranosyltransferase: BAB75_01085.

Further reactions
- AGP + Trehalose monomycolate => mAGP. Trehalose monomycolate + AGP <=> alpha,alpha-Trehalose + mAGP (R13278, EC 2.3.1.-). Catalysed by diacylglycerol O-acyltransferase / trehalose O-mycolyltransferase / mycolyltransferase Ag85: BAB75_01105, BAB75_01110, BAB75_01115.

Other genes on the map
- BAB75_01190: arabinofuranosyltransferase [K13686; EC 2.4.2.46]
- BAB75_01100: hypothetical protein [K13687; EC 2.4.2.-]
- BAB75_16035: hypothetical protein [K16647; EC 2.4.2.47]
- BAB75_01170: arabinosyltransferase [K11385; EC 2.4.2.-]
- BAB75_01165: arabinosyltransferase [K11386; EC 2.4.2.-]
- BAB75_25310: hypothetical protein [K16648; EC 2.4.2.-]
- BAB75_20550: LytR family transcriptional regulator [K27775]
- BAB75_01270: hypothetical protein [K22902]

Modules complete in this genome
- Galactofuranan biosynthesis, decaprenyl phosphate + UDP-GlcNAc (+ dTDP-Rha/UDP-Galf) => GL-5 (M00888)
